Prostaglandin biosynthesis in Mohoua ochrocephala

Class: Lipid metabolism. Proteins placed by automatic annotation (unreviewed entries).

Member: prostaglandin-E synthase (EC 5.3.99.3). Genes: Ptges2 (MOHOCH_R05672, A0A7K7XM56)
  prostaglandin H2 = prostaglandin E2 [RHEA:12893]
  prostaglandin H2 = (12S)-hydroxy-(5Z,8E,10E)-heptadecatrienoate + malonaldehyde [RHEA:48644]
Member. Genes: Ptgs1 (MOHOCH_R13172, A0A7K7WZI7)
  (9Z,12Z)-octadecadienoate + AH2 + O2 = (13S)-hydroxy-(9Z,11E)-octadecadienoate + A + H2O [RHEA:75451]
  (9Z,12Z)-octadecadienoate + AH2 + O2 = (13R)-hydroxy-(9Z,11E)-octadecadienoate + A + H2O [RHEA:75455]
  (9Z,12Z)-octadecadienoate + AH2 + O2 = (9R)-hydroxy-(10E,12Z)-octadecadienoate + A + H2O [RHEA:75447]
  (9Z,12Z)-octadecadienoate + AH2 + O2 = (9S)-hydroxy-(10E,12Z)-octadecadienoate + A + H2O [RHEA:75459]
Member. Genes: Ptgs2 (MOHOCH_R03763, A0A7K7X2J3)
  (9Z,12Z)-octadecadienoate + AH2 + O2 = (13S)-hydroxy-(9Z,11E)-octadecadienoate + A + H2O [RHEA:75451]
  (9Z,12Z)-octadecadienoate + AH2 + O2 = (13R)-hydroxy-(9Z,11E)-octadecadienoate + A + H2O [RHEA:75455]
  (9Z,12Z)-octadecadienoate + AH2 + O2 = (9S)-hydroxy-(10E,12Z)-octadecadienoate + A + H2O [RHEA:75459]
  (9Z,12Z)-octadecadienoate + AH2 + O2 = (9R)-hydroxy-(10E,12Z)-octadecadienoate + A + H2O [RHEA:75447]
